Triacylglycerol biosynthesis in Didymodactylos carnosus

Class: Glycerolipid metabolism. Proteins placed by automatic annotation (unreviewed entries).

Member: diacylglycerol O-acyltransferase (EC 2.3.1.20); long-chain-alcohol O-fatty-acyltransferase (EC 2.3.1.75). Genes: GPM918_LOCUS3768 (A0A813T9C9), GPM918_LOCUS6167 (A0A813W572)
  an acyl-CoA + a 1,2-diacyl-sn-glycerol = a triacyl-sn-glycerol + CoA [RHEA:10868]
  a long chain fatty alcohol + a fatty acyl-CoA = a long-chain alcohol wax ester + CoA [RHEA:38443]
